AGORA2 Helicobacter bilis WiWa: N-glycan degradation
Organism: Helicobacter bilis WiWa
3 reactions and 3 genes.
Reactions are grouped by the subsystem they have in other AGORA2 strains.

- CMP-N-acetyl-beta-neuraminate(2-) + alpha-N-acetylneuraminosyl-(2->3)-beta-D-galactosyl-(1->4)-beta-D-glucosylceramide(1-) ⇌ CMP + GD3 + proton in the cytoplasm. CMP-N-acetylneuraminate:alpha-N-acetylneuraminyl-2,3-beta-D-galactoside alpha-2,8-N-acetylneuraminyltransferase, encoded by C826_RS07940.
- alpha-N-Acetylneuraminyl-2,3-beta-D-galactosyl-R + CMP-N-acetyl-beta-neuraminate(2-) ⇌ alpha-N-Acetylneuraminyl-2,8-alpha-N-acetylneuraminyl-2,3-beta-D- galactosyl-R + CMP + proton in the cytoplasm. CMP-N-acetylneuraminate:alpha-N-acetylneuraminyl-2,3-beta-D-galactoside alpha-2,8-N-acetylneuraminyltransferase, encoded by C826_RS07940.
- D-Galactosyl-1,4-beta-D-glucosyl-R + UDP-D-galactose(2-) ⇌ D-Galactosyl-1,3-beta-D-galactosyl-1,4-beta-D-glucosyl-R + proton + UDP in the cytoplasm. UDP-alpha-D-galactose:D-galactosyl-(1->4)-beta-D-glucosyl-R 3-beta-galactosyltransferase, encoded by lpxB or C826_RS06590.

Genes: C826_RS07940, lpxB, C826_RS06590